Organism: Thryothorus ludovicianus. Proteins placed by automatic annotation (unreviewed entries).

Sub-pathway: L-serine from 3-phospho-D-glycerate
Step 1 of 3: phosphoglycerate dehydrogenase (EC 1.1.1.95). Genes: Phgdh (THRLUD_R01750, A0A7K7YRA9)
  (2R)-3-phosphoglycerate + NAD(+) = 3-phosphooxypyruvate + NADH + H(+) [RHEA:12641]
Step 2 of 3: phosphoserine transaminase (EC 2.6.1.52). Genes: Psat1 (THRLUD_R05737, A0A7K7YE11)
  O-phospho-L-serine + 2-oxoglutarate = 3-phosphooxypyruvate + L-glutamate [RHEA:14329]
Step 3 of 3: phosphoserine phosphatase (EC 3.1.3.3). Genes: Psph (THRLUD_R07863, A0A7K7Y6T0)
  O-phospho-D-serine + H2O = D-serine + phosphate [RHEA:24873]
  O-phospho-L-serine + H2O = L-serine + phosphate [RHEA:21208]

Pathway: L-serine biosynthesis (amino-acid biosynthesis) in Thryothorus ludovicianus.
